Organism: Naasia aerilata NBRC 108725, genome GCF_030296595.1 (Actinomycetota); 8 of 11 orthologous groups of one pathway present.

- MurC, UDP-N-acetylmuramate-alanine ligase (COG0773; EC 6.3.2.8): QUE51_RS15650 (WP_286277274.1, 468 aa)
- MurD, UDP-N-acetylmuramoylalanine-D-glutamate ligase (COG0771; EC 6.3.2.9): QUE51_RS15670 (WP_286277276.1, 500 aa)
- MurE, UDP-N-acetylmuramyl tripeptide synthase (COG0769; EC 6.3.2.13): QUE51_RS15685 (WP_286279436.1, 460 aa)
- MurF, UDP-N-acetylmuramyl pentapeptide synthase (COG0770; EC 6.3.2.10): QUE51_RS13130 (WP_286276809.1, 381 aa)
- Rfe, UDP-N-acetylmuramyl pentapeptide phosphotransferase/UDP-N-acetylglucosamine-1-phosphate transferase (COG0472; EC 2.7.8.13): QUE51_RS00610 (WP_286277697.1, 412 aa), QUE51_RS15675 (WP_286279434.1, 350 aa)
- MurI, Glutamate racemase (COG0796; EC 5.1.1.3): QUE51_RS01400 (WP_286277847.1, 281 aa)
- DdlA, D-alanine-D-alanine ligase (COG1181; EC 6.3.2.4): QUE51_RS06180 (WP_286278709.1, 319 aa)
- Alr, Alanine racemase (COG0787; EC 5.1.1.1): QUE51_RS04350 (WP_286278390.1, 368 aa)
Not found in this genome: MurA (COG0766), MurB (COG0812), MurG (COG0707)

Pathway or system: Mureine biosynthesis.
